Heme O biosynthesis in Sphingomonas parva (ex Maeng et al. 2020)

Class: Porphyrin-containing compound metabolism. Proteins placed by automatic annotation (unreviewed entries).

Sub-pathway: heme O from protoheme
Step 1 of 1: heme o synthase (EC 2.5.1.141). Genes: ctaB (E2493_07545, A0A4Y8ZTV9)
  heme b + (2E,6E)-farnesyl diphosphate + H2O = Fe(II)-heme o + diphosphate [RHEA:28070]
